Clusters of the STRING functional association network
Organism: Calidris pugnax

Protein import into peroxisome membrane, and Long-chain fatty acid import into peroxisome: ABCD3 (ATP binding cassette subfamily D member 3); PEX3 (Peroxisomal biogenesis factor 3); ENSCPUP00000011824 (annotation not available); ABCD2 (ATP binding cassette subfamily D member 2); PEX16 (Peroxisomal biogenesis factor 16); PEX11A (Peroxisomal biogenesis factor 11 alpha)
Protein localization to T-tubule, and SIT4 phosphatase-associated protein: PPP6R3 (Protein phosphatase 6 regulatory subunit 3); ANKRD44 (Ankyrin repeat domain 44); PPP6R2 (Protein phosphatase 6 regulatory subunit 2); ANKRD66 (Ankyrin repeat domain 66); ANKRD28 (Ankyrin repeat domain 28)
Mixed, incl. Wax and plasmalogen biosynthesis, and UDP-glucuronic acid transmembrane transport: FAR1 (Fatty acyl-CoA reductase 1); AGPS (Alkylglycerone phosphate synthase); FAR2 (Fatty acyl-CoA reductase 2); GGNBP2 (Gametogenetin binding protein 2); GNPAT (Glyceronephosphate O-acyltransferase); SLC35D2 (Solute carrier family 35 member D2); ENSCPUP00000028110 (annotation not available)
Acyl CoA binding protein, and N-terminal peptidyl-glycine N-myristoylation: NMT1 (Glycylpeptide N-tetradecanoyltransferase 1); DBI (Diazepam binding inhibitor, acyl-CoA binding protein); ACBD6 (acyl-CoA binding domain containing 6); LOC106899502 (EF-hand and coiled-coil domain-containing protein 1-like); NMT2 (N-myristoyltransferase 2); ACBD7 (acyl-CoA binding domain containing 7)
Tight junction, and Maintenance of blood-brain barrier: CLDN2 (Claudin 2); ENSCPUP00000001793 (annotation not available); GDAP1L1 (Ganglioside induced differentiation associated protein 1 like 1); TBC1D15 (TBC1 domain family member 15); CLDN5 (Claudin 5); CLDN34 (Claudin 34); CLDN23 (Claudin 23); CLDN11 (Claudin 11); IRF8 (Interferon regulatory factor 8); LOC106894411 (Claudin-4-like); CLDN4 (Claudin 4); CLDN18 (Claudin 18); CLDN14 (Claudin 14); CLDN8 (Claudin-8-like); LOC106885688 (Claudin-8-like); TJP3 (Tight junction protein 3); CLDN20 (Claudin 20); LOC106889991 (Claudin-22-like); TJP1 (Tight junction protein 1); ESAM (Endothelial cell adhesion molecule); CLDN10 (Claudin 10); CLDN1 (Claudin 1); CLDN16 (Claudin 16); ENSCPUP00000025836 (annotation not available); ENSCPUP00000026765 (annotation not available); LOC106890851 (Claudin-16-like); CLDN19 (Claudin 19)
Tight junction, and Maintenance of blood-brain barrier: CLDN2 (Claudin 2); ENSCPUP00000001793 (annotation not available); TBC1D15 (TBC1 domain family member 15); CLDN5 (Claudin 5); CLDN34 (Claudin 34); CLDN23 (Claudin 23); CLDN11 (Claudin 11); LOC106894411 (Claudin-4-like); CLDN4 (Claudin 4); CLDN18 (Claudin 18); CLDN14 (Claudin 14); CLDN8 (Claudin-8-like); LOC106885688 (Claudin-8-like); TJP3 (Tight junction protein 3); TJP1 (Tight junction protein 1); ESAM (Endothelial cell adhesion molecule); CLDN10 (Claudin 10); CLDN1 (Claudin 1); CLDN16 (Claudin 16); ENSCPUP00000025836 (annotation not available); LOC106890851 (Claudin-16-like); CLDN19 (Claudin 19)
Tight junction, and Maintenance of blood-brain barrier: ENSCPUP00000001793 (annotation not available); CLDN34 (Claudin 34); CLDN23 (Claudin 23); CLDN11 (Claudin 11); LOC106894411 (Claudin-4-like); CLDN4 (Claudin 4); CLDN18 (Claudin 18); CLDN14 (Claudin 14); CLDN8 (Claudin-8-like); LOC106885688 (Claudin-8-like); TJP3 (Tight junction protein 3); TJP1 (Tight junction protein 1); CLDN10 (Claudin 10); CLDN1 (Claudin 1); CLDN16 (Claudin 16); LOC106890851 (Claudin-16-like); CLDN19 (Claudin 19)
Tight junction, and Maintenance of blood-brain barrier: ENSCPUP00000001793 (annotation not available); LOC106894411 (Claudin-4-like); CLDN4 (Claudin 4); CLDN14 (Claudin 14); CLDN8 (Claudin-8-like); LOC106885688 (Claudin-8-like); TJP3 (Tight junction protein 3); TJP1 (Tight junction protein 1); CLDN1 (Claudin 1); CLDN16 (Claudin 16); LOC106890851 (Claudin-16-like); CLDN19 (Claudin 19)
Maintenance of blood-brain barrier, and Hyperosmotic salinity response: ENSCPUP00000001793 (annotation not available); LOC106894411 (Claudin-4-like); CLDN8 (Claudin-8-like); TJP1 (Tight junction protein 1); CLDN1 (Claudin 1)
Tight junction: CLDN34 (Claudin 34); CLDN23 (Claudin 23); CLDN11 (Claudin 11); CLDN18 (Claudin 18); CLDN10 (Claudin 10)
Thiolester hydrolase activity: ABHD12 (Abhydrolase domain containing 12); BAAT (Acyl-coenzyme A amino acid N-acyltransferase 2-like); ACOT8 (acyl-CoA thioesterase 8); ABHD17B (Abhydrolase domain containing 17B); ABHD17A (Abhydrolase domain containing 17A); ABHD13 (Abhydrolase domain containing 13); THEM4 (Thioesterase superfamily member 4); LOC106892795 (Acyl-coenzyme A thioesterase 1-like); DNAL1 (Dynein axonemal light chain 1); ENSCPUP00000022950 (annotation not available); LOC106892848 (Acyl-coenzyme A thioesterase 1-like); ENSCPUP00000022958 (annotation not available); LOC106892743 (Acyl-coenzyme A thioesterase 1-like); LYPLAL1 (Lysophospholipase like 1); ACOT7 (acyl-CoA thioesterase 7); ABHD17C (Abhydrolase domain containing 17C); ABHD12B (Abhydrolase domain containing 12B)
BAAT / Acyl-CoA thioester hydrolase C terminal, and myristoyl-CoA hydrolase activity: BAAT (Acyl-coenzyme A amino acid N-acyltransferase 2-like); ACOT8 (acyl-CoA thioesterase 8); THEM4 (Thioesterase superfamily member 4); LOC106892795 (Acyl-coenzyme A thioesterase 1-like); DNAL1 (Dynein axonemal light chain 1); ENSCPUP00000022950 (annotation not available); LOC106892848 (Acyl-coenzyme A thioesterase 1-like); ENSCPUP00000022958 (annotation not available); LOC106892743 (Acyl-coenzyme A thioesterase 1-like); ACOT7 (acyl-CoA thioesterase 7)
Thioesterase superfamily, and BAAT / Acyl-CoA thioester hydrolase C terminal: THEM4 (Thioesterase superfamily member 4); LOC106892795 (Acyl-coenzyme A thioesterase 1-like); DNAL1 (Dynein axonemal light chain 1); ENSCPUP00000022950 (annotation not available); ACOT7 (acyl-CoA thioesterase 7)
Palmitoyl hydrolase activity: ABHD12 (Abhydrolase domain containing 12); ABHD17B (Abhydrolase domain containing 17B); ABHD13 (Abhydrolase domain containing 13); LYPLAL1 (Lysophospholipase like 1); ABHD17C (Abhydrolase domain containing 17C)
Purine nucleoside monophosphate metabolic process, and 3,5-cyclic-AMP phosphodiesterase activity: CANT1 (Soluble calcium-activated nucleotidase 1-like); DCK (Deoxycytidine kinase); NT5C2 (5'-nucleotidase, cytosolic II); AMPD2 (Adenosine monophosphate deaminase 2); GMPR (Guanosine monophosphate reductase); AK7 (Adenylate kinase 7); NT5C (5', 3'-nucleotidase, cytosolic); PDE1B (Phosphodiesterase 1B); AK5 (Adenylate kinase 5); LOC106898680 (Cytosolic 5'-nucleotidase 1A-like); LOC106891321 (Deoxycytidine kinase-like); ENSCPUP00000004733 (annotation not available); ADSS2 (Adenylosuccinate synthase 2); ADSS1 (Adenylosuccinate synthase 1); TPMT (Thiopurine S-methyltransferase-like); ENSCPUP00000007257 (annotation not available); PDE1A (Phosphodiesterase 1A); LOC106888374 (Hypoxanthine-guanine phosphoribosyltransferase-like); AMPD1 (Adenosine monophosphate deaminase 1); AK9 (Adenylate kinase 9); PRTFDC1 (Phosphoribosyl transferase domain containing 1); NT5E (5'-nucleotidase ecto); ADK (Adenosine kinase); NT5M (5',3'-nucleotidase, mitochondrial); AK3 (Adenylate kinase 3); NT5DC4 (5'-nucleotidase domain containing 4); AK1 (Adenylate kinase 1); PPAT (Phosphoribosyl pyrophosphate amidotransferase); PAICS (annotation not available); AK6 (Adenylate kinase 6); AK8 (Adenylate kinase 8); NT5C3B (5'-nucleotidase, cytosolic IIIB); AMPD3 (Adenosine monophosphate deaminase 3); HPRT1 (Hypoxanthine phosphoribosyltransferase 1); PDE4D (Phosphodiesterase 4D); PDE4B (Phosphodiesterase 4B); AK4 (Adenylate kinase 4); ADSL (Adenylosuccinate lyase); PDE4C (Phosphodiesterase 4C); ADAL (Adenosine deaminase like); LRGUK (Leucine rich repeats and guanylate kinase domain containing); GMPS (Guanine monophosphate synthase); ENPP3 (Venom phosphodiesterase 1-like); ATIC (Bifunctional purine biosynthesis protein PURH); NT5C1A (5'-nucleotidase, cytosolic IA); PDE1C (Phosphodiesterase 1C); NT5C3A (5'-nucleotidase, cytosolic IIIA); AK2 (Adenylate kinase 2); ADA2 (Adenosine deaminase 2); DALRD3 (DALR anticodon binding domain containing 3); IMPDH2 (Inosine monophosphate dehydrogenase 2); LOC106894430 (Adenine phosphoribosyltransferase-like)
IMP metabolic process, and GMP biosynthesis: CANT1 (Soluble calcium-activated nucleotidase 1-like); NT5C2 (5'-nucleotidase, cytosolic II); AMPD2 (Adenosine monophosphate deaminase 2); GMPR (Guanosine monophosphate reductase); NT5C (5', 3'-nucleotidase, cytosolic); LOC106898680 (Cytosolic 5'-nucleotidase 1A-like); ADSS2 (Adenylosuccinate synthase 2); ADSS1 (Adenylosuccinate synthase 1); TPMT (Thiopurine S-methyltransferase-like); LOC106888374 (Hypoxanthine-guanine phosphoribosyltransferase-like); AMPD1 (Adenosine monophosphate deaminase 1); PRTFDC1 (Phosphoribosyl transferase domain containing 1); NT5E (5'-nucleotidase ecto); NT5M (5',3'-nucleotidase, mitochondrial); NT5DC4 (5'-nucleotidase domain containing 4); PPAT (Phosphoribosyl pyrophosphate amidotransferase); PAICS (annotation not available); NT5C3B (5'-nucleotidase, cytosolic IIIB); AMPD3 (Adenosine monophosphate deaminase 3); HPRT1 (Hypoxanthine phosphoribosyltransferase 1); ADSL (Adenylosuccinate lyase); ADAL (Adenosine deaminase like); GMPS (Guanine monophosphate synthase); ATIC (Bifunctional purine biosynthesis protein PURH); NT5C1A (5'-nucleotidase, cytosolic IA); ADA2 (Adenosine deaminase 2); DALRD3 (DALR anticodon binding domain containing 3); IMPDH2 (Inosine monophosphate dehydrogenase 2)
IMP metabolic process: NT5C2 (5'-nucleotidase, cytosolic II); AMPD2 (Adenosine monophosphate deaminase 2); GMPR (Guanosine monophosphate reductase); LOC106898680 (Cytosolic 5'-nucleotidase 1A-like); ADSS2 (Adenylosuccinate synthase 2); ADSS1 (Adenylosuccinate synthase 1); LOC106888374 (Hypoxanthine-guanine phosphoribosyltransferase-like); AMPD1 (Adenosine monophosphate deaminase 1); PPAT (Phosphoribosyl pyrophosphate amidotransferase); PAICS (annotation not available); AMPD3 (Adenosine monophosphate deaminase 3); HPRT1 (Hypoxanthine phosphoribosyltransferase 1); ADSL (Adenylosuccinate lyase); ATIC (Bifunctional purine biosynthesis protein PURH); NT5C1A (5'-nucleotidase, cytosolic IA); DALRD3 (DALR anticodon binding domain containing 3)
Mixed, incl. Lysozyme activity, and Metal sequestration by antimicrobial proteins: SLC2A12 (Solute carrier family 2 member 12); LOC106898917 (Inositol 1,4,5-trisphosphate receptor-interacting protein-like 1); LOC106898777 (Lysozyme g-like); ENSCPUP00000011531 (annotation not available); ENSCPUP00000012206 (annotation not available); ENSCPUP00000012983 (annotation not available); SLC2A6 (Solute carrier family 2 member 6); S100Z (S100 calcium binding protein Z); SLC2A8 (Solute carrier family 2 member 8); LOC106899555 (Protein MRP-126-like); ENSCPUP00000028641 (annotation not available)
Purine nucleoside monophosphate catabolic process, and Adenylosuccinate synthetase: GMPR (Guanosine monophosphate reductase); LOC106898680 (Cytosolic 5'-nucleotidase 1A-like); ADSS2 (Adenylosuccinate synthase 2); LOC106888374 (Hypoxanthine-guanine phosphoribosyltransferase-like); AMPD1 (Adenosine monophosphate deaminase 1); AMPD3 (Adenosine monophosphate deaminase 3); HPRT1 (Hypoxanthine phosphoribosyltransferase 1); NT5C1A (5'-nucleotidase, cytosolic IA)
De novo IMP biosynthetic process: ADSS1 (Adenylosuccinate synthase 1); PPAT (Phosphoribosyl pyrophosphate amidotransferase); PAICS (annotation not available); ADSL (Adenylosuccinate lyase); ATIC (Bifunctional purine biosynthesis protein PURH)
Metal sequestration by antimicrobial proteins, and Dehydroascorbic acid transmembrane transporter activity: SLC2A12 (Solute carrier family 2 member 12); ENSCPUP00000012206 (annotation not available); SLC2A6 (Solute carrier family 2 member 6); S100Z (S100 calcium binding protein Z); LOC106899555 (Protein MRP-126-like)
5 nucleotidase, deoxy (Pyrimidine), cytosolic type C protein (NT5C), and XMP 5-nucleosidase activity: CANT1 (Soluble calcium-activated nucleotidase 1-like); NT5C (5', 3'-nucleotidase, cytosolic); NT5E (5'-nucleotidase ecto); NT5M (5',3'-nucleotidase, mitochondrial); NT5C3B (5'-nucleotidase, cytosolic IIIB)
Adenylate kinase activity, and dAMP biosynthetic process: DCK (Deoxycytidine kinase); AK7 (Adenylate kinase 7); PDE1B (Phosphodiesterase 1B); AK5 (Adenylate kinase 5); LOC106891321 (Deoxycytidine kinase-like); ENSCPUP00000004733 (annotation not available); ENSCPUP00000007257 (annotation not available); PDE1A (Phosphodiesterase 1A); AK9 (Adenylate kinase 9); ADK (Adenosine kinase); AK3 (Adenylate kinase 3); AK1 (Adenylate kinase 1); AK6 (Adenylate kinase 6); AK8 (Adenylate kinase 8); AK4 (Adenylate kinase 4); LRGUK (Leucine rich repeats and guanylate kinase domain containing); ENPP3 (Venom phosphodiesterase 1-like); PDE1C (Phosphodiesterase 1C); NT5C3A (5'-nucleotidase, cytosolic IIIA); AK2 (Adenylate kinase 2); LOC106894430 (Adenine phosphoribosyltransferase-like)
Adenylate kinase activity, and GMP salvage: AK7 (Adenylate kinase 7); AK5 (Adenylate kinase 5); AK9 (Adenylate kinase 9); ADK (Adenosine kinase); AK1 (Adenylate kinase 1); AK6 (Adenylate kinase 6); AK8 (Adenylate kinase 8); AK4 (Adenylate kinase 4); LRGUK (Leucine rich repeats and guanylate kinase domain containing); AK2 (Adenylate kinase 2); LOC106894430 (Adenine phosphoribosyltransferase-like)
Adenylate kinase activity: AK7 (Adenylate kinase 7); AK5 (Adenylate kinase 5); AK1 (Adenylate kinase 1); AK6 (Adenylate kinase 6); AK4 (Adenylate kinase 4)
Deoxycytidine kinase activity, and Pyrimidine 5-nucleotidase (UMPH-1): DCK (Deoxycytidine kinase); LOC106891321 (Deoxycytidine kinase-like); ENPP3 (Venom phosphodiesterase 1-like); PDE1C (Phosphodiesterase 1C); NT5C3A (5'-nucleotidase, cytosolic IIIA)
GDA1/CD39 (nucleoside phosphatase) family, and Interconversion of nucleotide di- and triphosphates: ENTPD4 (Ectonucleoside triphosphate diphosphohydrolase 4); TK1 (Thymidine kinase 1); ENTPD5 (Ectonucleoside triphosphate diphosphohydrolase 5 (inactive)); RRM2B (Ribonucleotide reductase regulatory TP53 inducible subunit M2B); NME5 (NME/NM23 family member 5); RRM2 (Ribonucleotide reductase regulatory subunit M2); ENTPD6 (Ectonucleoside triphosphate diphosphohydrolase 6); LOC106896691 (Cytosolic 5'-nucleotidase 1B-like); ENTPD2 (Ectonucleoside triphosphate diphosphohydrolase 2); ENTPD8 (Ectonucleoside triphosphate diphosphohydrolase 8); LOC106892529 (Ectonucleoside triphosphate diphosphohydrolase 8-like); LOC106892500 (Ectonucleoside triphosphate diphosphohydrolase 8-like); NME6 (NME/NM23 nucleoside diphosphate kinase 6); TK2 (Thymidine kinase 2); TYMS (Thymidylate synthetase); CEP44 (Centrosomal protein 44); ENTPD1 (Ectonucleoside triphosphate diphosphohydrolase 1); ENTPD7 (Ectonucleoside triphosphate diphosphohydrolase 7); MANEA (Mannosidase endo-alpha); ENTPD3 (Ectonucleoside triphosphate diphosphohydrolase 3); CMPK1 (Cytidine/uridine monophosphate kinase 1); NTPCR (Nucleoside-triphosphatase, cancer-related); CDADC1 (Cytidine and dCMP deaminase domain containing 1); DHFR (Dihydrofolate reductase); DTYMK (Deoxythymidylate kinase); DCTD (dCMP deaminase); SLC25A42 (Solute carrier family 25 member 42); NME3 (NME/NM23 nucleoside diphosphate kinase 3); NME4 (NME/NM23 nucleoside diphosphate kinase 4); DUT (Deoxyuridine triphosphatase); RRM1 (Ribonucleotide reductase catalytic subunit M1); GUK1 (Guanylate kinase 1)
GDA1/CD39 (nucleoside phosphatase) family, and UTP biosynthetic process: ENTPD4 (Ectonucleoside triphosphate diphosphohydrolase 4); ENTPD5 (Ectonucleoside triphosphate diphosphohydrolase 5 (inactive)); RRM2B (Ribonucleotide reductase regulatory TP53 inducible subunit M2B); NME5 (NME/NM23 family member 5); RRM2 (Ribonucleotide reductase regulatory subunit M2); ENTPD6 (Ectonucleoside triphosphate diphosphohydrolase 6); LOC106896691 (Cytosolic 5'-nucleotidase 1B-like); ENTPD2 (Ectonucleoside triphosphate diphosphohydrolase 2); ENTPD8 (Ectonucleoside triphosphate diphosphohydrolase 8); LOC106892529 (Ectonucleoside triphosphate diphosphohydrolase 8-like); LOC106892500 (Ectonucleoside triphosphate diphosphohydrolase 8-like); NME6 (NME/NM23 nucleoside diphosphate kinase 6); ENTPD1 (Ectonucleoside triphosphate diphosphohydrolase 1); ENTPD7 (Ectonucleoside triphosphate diphosphohydrolase 7); MANEA (Mannosidase endo-alpha); ENTPD3 (Ectonucleoside triphosphate diphosphohydrolase 3); CMPK1 (Cytidine/uridine monophosphate kinase 1); NTPCR (Nucleoside-triphosphatase, cancer-related); NME3 (NME/NM23 nucleoside diphosphate kinase 3); NME4 (NME/NM23 nucleoside diphosphate kinase 4); RRM1 (Ribonucleotide reductase catalytic subunit M1); GUK1 (Guanylate kinase 1)
GDA1/CD39 (nucleoside phosphatase) family, and UTP biosynthetic process: ENTPD4 (Ectonucleoside triphosphate diphosphohydrolase 4); ENTPD5 (Ectonucleoside triphosphate diphosphohydrolase 5 (inactive)); ENTPD6 (Ectonucleoside triphosphate diphosphohydrolase 6); LOC106896691 (Cytosolic 5'-nucleotidase 1B-like); ENTPD2 (Ectonucleoside triphosphate diphosphohydrolase 2); ENTPD8 (Ectonucleoside triphosphate diphosphohydrolase 8); LOC106892529 (Ectonucleoside triphosphate diphosphohydrolase 8-like); LOC106892500 (Ectonucleoside triphosphate diphosphohydrolase 8-like); NME6 (NME/NM23 nucleoside diphosphate kinase 6); ENTPD1 (Ectonucleoside triphosphate diphosphohydrolase 1); ENTPD3 (Ectonucleoside triphosphate diphosphohydrolase 3); NTPCR (Nucleoside-triphosphatase, cancer-related); NME3 (NME/NM23 nucleoside diphosphate kinase 3); NME4 (NME/NM23 nucleoside diphosphate kinase 4); GUK1 (Guanylate kinase 1)
Inosine-diphosphatase activity, and 5-nucleotidase: ENTPD5 (Ectonucleoside triphosphate diphosphohydrolase 5 (inactive)); ENTPD6 (Ectonucleoside triphosphate diphosphohydrolase 6); LOC106896691 (Cytosolic 5'-nucleotidase 1B-like); LOC106892500 (Ectonucleoside triphosphate diphosphohydrolase 8-like); ENTPD1 (Ectonucleoside triphosphate diphosphohydrolase 1)
UTP biosynthetic process, and Purine nucleoside diphosphate catabolic process: ENTPD2 (Ectonucleoside triphosphate diphosphohydrolase 2); NME6 (NME/NM23 nucleoside diphosphate kinase 6); NTPCR (Nucleoside-triphosphatase, cancer-related); NME3 (NME/NM23 nucleoside diphosphate kinase 3); NME4 (NME/NM23 nucleoside diphosphate kinase 4)
Ribonucleoside-diphosphate reductase activity, and UMP kinase activity: RRM2B (Ribonucleotide reductase regulatory TP53 inducible subunit M2B); NME5 (NME/NM23 family member 5); RRM2 (Ribonucleotide reductase regulatory subunit M2); CMPK1 (Cytidine/uridine monophosphate kinase 1); RRM1 (Ribonucleotide reductase catalytic subunit M1)
Pyrimidine deoxyribonucleotide biosynthetic process, and DNA synthesis: TK1 (Thymidine kinase 1); TYMS (Thymidylate synthetase); DHFR (Dihydrofolate reductase); DTYMK (Deoxythymidylate kinase); DCTD (dCMP deaminase); DUT (Deoxyuridine triphosphatase)
Mixed, incl. UMP biosynthetic process, and Nucleoside salvage: UPP2 (Uridine phosphorylase 2); LOC106885211 (Pseudouridine-metabolizing bifunctional protein C1861.05-like); MTAP (Methylthioadenosine phosphorylase); ENSCPUP00000002423 (annotation not available); UPRT (Uracil phosphoribosyltransferase homolog); ENSCPUP00000005644 (annotation not available); ADAT2 (Adenosine deaminase tRNA specific 2); GDA (Guanine deaminase); ENSCPUP00000012134 (annotation not available); APRT (Adenine phosphoribosyltransferase); MAGI3 (Membrane associated guanylate kinase, WW and PDZ domain containing 3); PNP (Purine nucleoside phosphorylase); ENSCPUP00000019086 (annotation not available); UCK1 (Uridine-cytidine kinase 1); UPP1 (Uridine phosphorylase 1); ENSCPUP00000023383 (annotation not available); LOC106898556 (Single-strand selective monofunctional uracil DNA glycosylase-like); XDH (Xanthine dehydrogenase); HDDC2 (HD domain containing 2); LOC106893847 (Cytidine deaminase-like); LOC106893807 (Cytidine deaminase-like); UCK2 (Uridine-cytidine kinase 2)
Mixed, incl. Phosphorylase superfamily, and Purine nucleobase catabolic process: UPP2 (Uridine phosphorylase 2); MTAP (Methylthioadenosine phosphorylase); ENSCPUP00000002423 (annotation not available); ENSCPUP00000005644 (annotation not available); ADAT2 (Adenosine deaminase tRNA specific 2); GDA (Guanine deaminase); APRT (Adenine phosphoribosyltransferase); PNP (Purine nucleoside phosphorylase); ENSCPUP00000023383 (annotation not available); XDH (Xanthine dehydrogenase); HDDC2 (HD domain containing 2); LOC106893807 (Cytidine deaminase-like)
Purine-nucleoside phosphorylase activity, and Purine nucleobase catabolic process: MTAP (Methylthioadenosine phosphorylase); GDA (Guanine deaminase); APRT (Adenine phosphoribosyltransferase); PNP (Purine nucleoside phosphorylase); XDH (Xanthine dehydrogenase)
UMP salvage: UPRT (Uracil phosphoribosyltransferase homolog); ENSCPUP00000012134 (annotation not available); UCK1 (Uridine-cytidine kinase 1); UPP1 (Uridine phosphorylase 1); LOC106893847 (Cytidine deaminase-like); UCK2 (Uridine-cytidine kinase 2)
Cyclic nucleotide metabolic process, and cGMP binding: GUCY1A2 (Guanylate cyclase 1 soluble subunit alpha 2); GUCY2C (Guanylate cyclase 2C); CNGA2 (Cyclic nucleotide gated channel subunit alpha 2); CNGA4 (Cyclic nucleotide gated channel subunit alpha 4); PDE6H (Phosphodiesterase 6H); CNGA1 (Cyclic nucleotide gated channel subunit alpha 1); GUCA1C (Guanylate cyclase activator 1C); NME7 (NME/NM23 family member 7); PDE11A (Phosphodiesterase 11A); ADCY6 (Adenylate cyclase 6); NPR2 (Natriuretic peptide receptor 2); CNGA3 (Cyclic nucleotide gated channel subunit alpha 3); LOC106896906 (C-type natriuretic peptide 2-like); PDE2A (Phosphodiesterase 2A); GUCY2D (Guanylate cyclase 2D, retinal); ENSCPUP00000011528 (annotation not available); LOC106899924 (Guanylyl cyclase-activating protein 1-like); GNAS (GNAS complex locus); PDE7A (Phosphodiesterase 7A); GUCY1B1 (Guanylate cyclase 1 soluble subunit beta 1); GUCY1A1 (Guanylate cyclase 1 soluble subunit alpha 1); ADCY8 (Adenylate cyclase 8); PDE6B (Phosphodiesterase 6B); ENSCPUP00000014887 (annotation not available); GUCA1A (Guanylate cyclase activator 1A); LOC106891744 (Guanylyl cyclase-activating protein 2); LOC106891752 (Guanylyl cyclase-activating protein 2); PTRHD1 (peptidyl-tRNA hydrolase domain containing 1); ADCY3 (Adenylate cyclase 3); PDE10A (Phosphodiesterase 10A); PDE9A (Phosphodiesterase 9A); PDE7B (Phosphodiesterase 7B); PDE5A (Phosphodiesterase 5A); ADCY7 (Adenylate cyclase 7); PDE6C (Phosphodiesterase 6C); ENSCPUP00000020662 (annotation not available); ENSCPUP00000020664 (annotation not available); ENSCPUP00000020665 (annotation not available); ENSCPUP00000020669 (annotation not available); LOC106899005 (Guanylate cyclase soluble subunit beta-2-like); ENSCPUP00000021239 (annotation not available); ENSCPUP00000021365 (annotation not available); PDE8B (Phosphodiesterase 8B); GNAT3 (Guanine nucleotide-binding protein G(t) subunit alpha-3-like); ADCY1 (Adenylate cyclase 1); ADCY2 (Adenylate cyclase 2); CNGB3 (Cyclic nucleotide gated channel subunit beta 3); ADCY5 (Adenylate cyclase 5); NPPC (Natriuretic peptide C); ADCY9 (Adenylate cyclase 9); PDE3B (Phosphodiesterase 3B); NPPB (Natriuretic peptide A); ENSCPUP00000026902 (annotation not available); NPR1 (Natriuretic peptide receptor 1); PDE8A (Phosphodiesterase 8A); NPR3 (Natriuretic peptide receptor 3); PDE3A (Phosphodiesterase 3A)
Cyclic nucleotide metabolic process, and 3,5-cyclic-nucleotide phosphodiesterase activity: GUCY1A2 (Guanylate cyclase 1 soluble subunit alpha 2); GUCY2C (Guanylate cyclase 2C); PDE6H (Phosphodiesterase 6H); NME7 (NME/NM23 family member 7); PDE11A (Phosphodiesterase 11A); ADCY6 (Adenylate cyclase 6); NPR2 (Natriuretic peptide receptor 2); LOC106896906 (C-type natriuretic peptide 2-like); PDE2A (Phosphodiesterase 2A); ENSCPUP00000011528 (annotation not available); GNAS (GNAS complex locus); PDE7A (Phosphodiesterase 7A); GUCY1B1 (Guanylate cyclase 1 soluble subunit beta 1); GUCY1A1 (Guanylate cyclase 1 soluble subunit alpha 1); ADCY8 (Adenylate cyclase 8); PDE6B (Phosphodiesterase 6B); PTRHD1 (peptidyl-tRNA hydrolase domain containing 1); ADCY3 (Adenylate cyclase 3); PDE10A (Phosphodiesterase 10A); PDE9A (Phosphodiesterase 9A); PDE7B (Phosphodiesterase 7B); PDE5A (Phosphodiesterase 5A); ADCY7 (Adenylate cyclase 7); PDE6C (Phosphodiesterase 6C); LOC106899005 (Guanylate cyclase soluble subunit beta-2-like); ENSCPUP00000021239 (annotation not available); ENSCPUP00000021365 (annotation not available); PDE8B (Phosphodiesterase 8B); GNAT3 (Guanine nucleotide-binding protein G(t) subunit alpha-3-like); ADCY1 (Adenylate cyclase 1); ADCY2 (Adenylate cyclase 2); ADCY5 (Adenylate cyclase 5); NPPC (Natriuretic peptide C); ADCY9 (Adenylate cyclase 9); PDE3B (Phosphodiesterase 3B); NPPB (Natriuretic peptide A); ENSCPUP00000026902 (annotation not available); NPR1 (Natriuretic peptide receptor 1); PDE8A (Phosphodiesterase 8A); NPR3 (Natriuretic peptide receptor 3); PDE3A (Phosphodiesterase 3A)
